Organism: Salvia bowleyana
Source: MapMan bin assignment (PLAZA 5.0)

Genes assigned to this bin (1):
- SalBow1G2492

MapMan bin: Protein biosynthesis > ribosome biogenesis > rRNA biosynthesis > post-transcriptional rRNA modification > methylation > C/D small nucleolar ribonucleoprotein (snoRNP) rRNA methylation complex > snoRNP scaffold component Nop56
Identifier: 17.1.1.2.1.5.2
Parent bin: Protein biosynthesis > ribosome biogenesis > rRNA biosynthesis > post-transcriptional rRNA modification > methylation > C/D small nucleolar ribonucleoprotein (snoRNP) rRNA methylation complex
